Organism: Colletotrichum salicis. Proteins placed by automatic annotation (unreviewed entries).

Sub-pathway: L-homocysteine from S-adenosyl-L-homocysteine
Step 1 of 1: adenosylhomocysteinase (EC 3.13.2.1). Genes: CSAL01_11342 (A0A135RZ57)
  S-adenosyl-L-homocysteine + H2O = L-homocysteine + adenosine [RHEA:21708]

Pathway: L-homocysteine biosynthesis (amino-acid biosynthesis) in Colletotrichum salicis.
